SGO1
Organism: Homo sapiens
Evidence: text mining, prediction, high-throughput screens or automatic expansion of pathway diagrams; not curated as such by hand
Identifier: Q5FBB7
Protein name: Shugoshin 1

Text-mined or predicted regulation:
1. Transcription factors without a cited paper, each regulates transcription of SGO1: E2F1 [ARACNe-GTEx, PAZAR, DoRothEA confidence D]; E2F5, HMBOX1, MAFG, NFE2L1, ONECUT1, SPIB, ZNF766 [ReMap, DoRothEA confidence D]; ESR1, ETS1, FOS, TFAP2C [PAZAR, DoRothEA confidence D]; MAX, NFE2, USF1, USF2 [ENCODE-proximal]; MITF [HOCOMOCO, PAZAR, DoRothEA confidence C]
2. Phosphorylation at Ser73 by PLK1 [NCI-PID; PMID 18331714]
3. Phosphorylation at Thr146 by PLK1 [NCI-PID; PMID 18331714]